Myo-inositol biosynthesis in Planomicrobium soli

Class: Polyol metabolism. Proteins placed by automatic annotation (unreviewed entries).

Sub-pathway: myo-inositol from D-glucose 6-phosphate
Step 2 of 2: inositol-phosphate phosphatase (EC 3.1.3.25). Genes: B0H99_11739 (A0A2P8G168)
  a myo-inositol phosphate + H2O = myo-inositol + phosphate [RHEA:24056]
